Coenzyme A biosynthesis in Anaerobacterium chartisolvens

Class: Cofactor biosynthesis. Proteins placed by automatic annotation (unreviewed entries).

Sub-pathway: CoA from (R)-pantothenate
Step 1 of 5: pantothenate kinase (EC 2.7.1.33). Genes: coaX (DFR58_12634, A0A369AQ07)
  (R)-pantothenate + ATP = (R)-4'-phosphopantothenate + ADP + H(+) [RHEA:16373]
Step 3 of 5: phosphopantothenoylcysteine decarboxylase (EC 4.1.1.36); phosphopantothenate--cysteine ligase (CTP) (EC 6.3.2.5). Genes: coaBC (DFR58_106157, A0A369BBK8)
  N-[(R)-4-phosphopantothenoyl]-L-cysteine + H(+) = (R)-4'-phosphopantetheine + CO2 [RHEA:16793]
  (R)-4'-phosphopantothenate + L-cysteine + CTP = N-[(R)-4-phosphopantothenoyl]-L-cysteine + CMP + diphosphate + H(+) [RHEA:19397]
Step 4 of 5: pantetheine-phosphate adenylyltransferase (EC 2.7.7.3). Genes: coaD (DFR58_108131, A0A369B9J6)
  (R)-4'-phosphopantetheine + ATP + H(+) = 3'-dephospho-CoA + diphosphate [RHEA:19801]
Step 5 of 5: dephospho-CoA kinase (EC 2.7.1.24). Genes: coaE (DFR58_1132, A0A369B1W0)
  3'-dephospho-CoA + ATP = ADP + CoA + H(+) [RHEA:18245]
